AGORA2 Lactobacillus paracasei subsp paracasei Lpp46: genome-scale metabolic model of Lactobacillus paracasei subsp paracasei Lpp46 (version 2.01)
AGORA2 reconstructs the metabolism of human-associated microbes: drafts from KBase/ModelSEED refined with the DEMETER pipeline (Heinken et al. 2023, PMID 36658342).

The model has 1528 reactions, 1477 metabolites and 1121 genes. Metabolites by compartment: cytoplasm 1310, extracellular 167.
Reactions are grouped by the subsystem they have in other AGORA2 strains.

Subsystems (reactions, genes):
- Exchange/demand reaction: 180, 126
- Glycerophospholipid metabolism: 175, 54
- Transport, extracellular: 173, 183
- Fatty acid synthesis: 103, 7
- Nucleotide interconversion: 66, 56
- Cell wall biosynthesis: 61, 40
- Glycolysis/gluconeogenesis: 36, 72
- Xenobiotics metabolism: 33, 26
- Pyruvate metabolism: 25, 43
- Pentose phosphate pathway: 24, 49
- Pyrimidine synthesis: 22, 16
- Starch and sucrose metabolism: 22, 27
- Valine, leucine, and isoleucine metabolism: 19, 13
- Ubiquinone and other terpenoid-quinone biosynthesis: 19, 5
- Methionine and cysteine metabolism: 19, 28
- Folate metabolism: 19, 19
- Fructose and mannose metabolism: 19, 40
- Pentose and glucuronate interconversions: 18, 24
- Peptide metabolism: 18, 3
- Flavonoid, isoflavonoid, and polyphenol metabolism: 17, 19
- Histidine metabolism: 16, 19
- Purine catabolism: 15, 17
- Vitamin B12 metabolism: 14, 5
- Glycine, serine, alanine, and threonine metabolism: 14, 16
- Aminosugar metabolism: 13, 20
- Arginine and proline metabolism: 13, 22
- Thiamine metabolism: 13, 20
- Galactose metabolism: 12, 18
- NAD metabolism: 12, 13
- Lysine metabolism: 11, 16
- Propanoate metabolism: 11, 22
- Tryptophan metabolism: 11, 12
- Fatty acid oxidation: 11, 10
- Purine synthesis: 11, 13
- Miscellaneous: 11, 17
- Respiration: 11, 20
- Phenylalanine metabolism: 11, 11
- CoA synthesis: 10, 10
- Inositol phosphate metabolism: 10, 13
- Vitamin B6 metabolism: 10, 13
- Alanine and aspartate metabolism: 10, 12
- Glyoxylate and dicarboxylate metabolism: 10, 13
- Beta-alanine metabolism: 9, 15
- Glutathione metabolism: 9, 12
- Terpenoid backbone biosynthesis: 9, 7
- Pyrimidine catabolism: 8, 10
- Plant polysaccharide degradation: 8, 19
- Citric acid cycle: 7, 9
- Glutamate metabolism: 7, 9
- Sulfur metabolism: 6, 13
- Sphingolipid metabolism: 6, 7
- Urea cycle: 6, 11
- Squalene and cholesterol synthesis: 6, 10
- Heme synthesis: 6, 1
- Tyrosine metabolism: 5, 22
- N-glycan degradation: 5, 6
- Cholesterol metabolism: 5, 6
- Vitamin B2 metabolism: 5, 8
- O-glycan degradation: 5, 4
- Benzoate degradation: 4, 7
- Aminobenzoate degradation: 4, 3
- Nucleotide salvage pathway: 4, 7
- Ascorbate and aldarate metabolism: 4, 4
- Drug metabolism: 4, 2
- Nucleotide sugar metabolism: 4, 8
- Vitamin A metabolism: 4, 7
- Butanoate metabolism: 3, 5
- Biotin metabolism: 3, 8
- Bile acid metabolism: 3, 3
- Tetrahydrobiopterin metabolism: 3, 1
- Lipopolysaccharide biosynthesis: 3, 4
- Selenoamino acid metabolism: 3, 5
- Others: 3, 6
- Cyanoamino acid metabolism: 2, 3
- Reactions with no subsystem: 2, 0
- Tropane, piperidine and pyridine alkaloid biosynthesis: 2, 1
- Atrazine degradation: 2, 2
- C5-branched dibasic acid metabolism: 2, 3
- Vitamin C metabolism: 2, 1
- tRNA Charging: 2, 1
- Bile acid synthesis: 2, 4
- Histone phosphorylation: 2, 5
- Limonene and pinene degradation: 2, 2
- Unassigned: 2, 7
- ROS detoxification: 2, 3
- Methane metabolism: 1, 1
- Caffeine metabolism: 1, 1
- Toluene degradation: 1, 1
- Geraniol degradation: 1, 2
- Xylene degradation: 1, 1
- Glycosphingolipid metabolism: 1, 2
- Arachidonic acid metabolism: 1, 1
- Biosynthesis of siderophore group nonribosomal peptides: 1, 2
- Primary amine metabolism: 1, 2
- Chloroalkane and chloroalkene degradation: 1, 1
- Oxidative phosphorylation: 1, 4
- Lipoate metabolism: 1, 1
- Carbon fixation in photosynthetic organisms: 1, 2
- Taurine and hypotaurine metabolism: 1, 4
- CoA catabolism: 1, 1